One subsystem of Gut microbiome atlas model msp_0124, a genome-scale metabolic model of Candidatus Cibiobacter qucibialis (metagenomic species pangenome msp_0124): 10 reactions.
The model file names no subsystems; reactions are grouped by the subsystem or pathway that their identifiers have in BiGG, VMH, KEGG or MetaCyc, so a group may be only a fragment of its pathway.

1. rxn03644, EC 5.-.-.-
   D-arabino-6-Phospho-hex-3-ulose ⇌ D-fructose-6-phosphate  (cytosol)

2. ATP:D-fructose-6-phosphate 1-phosphotransferase, EC 2.7.1.11
   ATP + D-fructose-6-phosphate → ADP + D-fructose-1,6-bisphosphate  (cytosol)

3. D-Fructose-1,6-bisphosphate 1-phosphohydrolase, EC 3.1.3.11
   H2O + D-fructose-1,6-bisphosphate → Phosphate + H+ + D-fructose-6-phosphate  (cytosol)

4. D-Fructose-1,6-bisphosphate D-glyceraldehyde-3-phosphate-lyase, EC 4.1.2.13
   D-fructose-1,6-bisphosphate ⇌ Glycerone-phosphate + Glyceraldehyde3-phosphate  (cytosol)

5. Hydrogen:(acceptor) oxidoreductase, EC 1.12.98.1
   Coenzyme F420 + H2 → Reduced coenzyme F420  (cytosol)

6. carbon-monoxide,water:ferredoxin oxidoreductase, EC 1.2.7.4
   H2O + CO + Oxidizedferredoxin ⇌ CO2 + 3 H+ + Reducedferredoxin  (cytosol)

7. rxn07849, EC 1.2.99.5
   H2O + Formylmethanofuran ⇌ Formate + Methanofuran  (cytosol)

8. Formate:NADP+ oxidoreductase, EC 1.2.1.43
   NADP + Formate → NADPH + CO2  (cytosol)

9. rxn11858, EC 4.1.3.-
   H2O + Acetyl-CoA + 2-Oxoadipate → CoA + H+ + (R)-(homo)2citrate  (cytosol)

10. rxn11859, EC 4.1.3.-
   H2O + Acetyl-CoA + 2-Oxopimelate → CoA + H+ + (R)-(homo)3citrate  (cytosol)

Subsystem: Methane metabolism